Cyanoamino acid metabolism - Pseudodesulfovibrio aespoeensis
KEGG pathway das00460
Organism: Pseudodesulfovibrio aespoeensis (Prokaryotes > Bacteria > Thermodesulfobacteriota > Pseudodesulfovibrio)
The steps and any description are KEGG's general ones. This genome's genes are matched to them by orthology.
Class: Metabolism > Metabolism of other amino acids

Reactions
- L-Asparagine => L-Aspartate. L-Asparagine + H2O <=> L-Aspartate + Ammonia (R00485, EC 3.5.1.1). Catalysed by L-asparaginase: Daes_0653.
- Glycine <=> L-Serine. 5,10-Methylenetetrahydrofolate + Glycine + H2O <=> Tetrahydrofolate + L-Serine (R00945, EC 2.1.2.1). Catalysed by glycine hydroxymethyltransferase: Daes_2793.
